One subsystem of AGORA2 Citrobacter koseri FDAARGOS 164, a genome-scale metabolic model of Citrobacter koseri FDAARGOS 164, version 2.01: 10 reactions and 9 genes.

- 2 Acetyl-CoA <=> Acetoacetyl-CoA + Coenzyme A in the cytosol. Acetyl Coenzyme A C-Acetyltransferase (EC 2.3.1.9), encoded by (Citrobacter_koseri_FDAARGOS_164__.RAST.CDS.148 or Citrobacter_koseri_FDAARGOS_164__.RAST.CDS.1763 or Citrobacter_koseri_FDAARGOS_164__.RAST.CDS.244) or (Citrobacter_koseri_FDAARGOS_164__.RAST.CDS.244 or Citrobacter_koseri_FDAARGOS_164__.RAST.CDS.770 or Citrobacter_koseri_FDAARGOS_164__.RAST.CDS.1763 or Citrobacter_koseri_FDAARGOS_164__.RAST.CDS.148).
- chorismate + L-glutamine => anthranilate + L-glutamate + proton + Pyruvate in the cytosol. anthranilate synthase (EC 4.1.3.27), encoded by Citrobacter_koseri_FDAARGOS_164__.RAST.CDS.4116 and Citrobacter_koseri_FDAARGOS_164__.RAST.CDS.4117.
- anthranilate + 5-Phospho-alpha-D-ribose 1-diphosphate => Diphosphate + N-(5-Phospho-D-ribosyl)anthranilate in the cytosol. anthranilate phosphoribosyltransferase (EC 2.4.2.18), encoded by Citrobacter_koseri_FDAARGOS_164__.RAST.CDS.4117.
- N-(5-Phospho-D-ribosyl)anthranilate <=> 1-(2-Carboxyphenylamino)-1-deoxy-D-ribulose 5-phosphate in the cytosol. phosphoribosylanthranilate isomerase (EC 5.3.1.24), encoded by Citrobacter_koseri_FDAARGOS_164__.RAST.CDS.4118.
- 1-(2-Carboxyphenylamino)-1-deoxy-D-ribulose 5-phosphate + proton => C-(3-Indolyl)-glycerol 3-phosphate + Carbon dioxide + Water in the cytosol. indole-3-glycerol-phosphate synthase (EC 4.1.1.48), encoded by Citrobacter_koseri_FDAARGOS_164__.RAST.CDS.4118.
- C-(3-Indolyl)-glycerol 3-phosphate + L-serine => Glyceraldehyde 3-phosphate + Water + L-tryptophan in the cytosol. tryptophan synthase (indoleglycerol phosphate) (EC 4.2.1.20), encoded by Citrobacter_koseri_FDAARGOS_164__.RAST.CDS.4119 and Citrobacter_koseri_FDAARGOS_164__.RAST.CDS.4120.
- C-(3-Indolyl)-glycerol 3-phosphate <=> Glyceraldehyde 3-phosphate + Indole in the cytosol. (1S,2R)-1-C-(indol-3-yl)glycerol 3-phosphate (EC 4.2.1.20), encoded by Citrobacter_koseri_FDAARGOS_164__.RAST.CDS.4120 and Citrobacter_koseri_FDAARGOS_164__.RAST.CDS.4119.
- Indole + L-serine => Water + L-tryptophan in the cytosol. tryptophan synthase (indole) (EC 4.2.1.122, 4.2.1.20), encoded by Citrobacter_koseri_FDAARGOS_164__.RAST.CDS.4120 and Citrobacter_koseri_FDAARGOS_164__.RAST.CDS.4119.
- Water + L-tryptophan => Indole + Ammonium + Pyruvate in the cytosol. Tryptophanase (L-tryptophan) irreversible, no gene assigned.
- chorismate + Ammonium => anthranilate + Water + proton + Pyruvate in the cytosol. anthranilate synthase 2 (EC 4.1.3.27), encoded by Citrobacter_koseri_FDAARGOS_164__.RAST.CDS.4116 and Citrobacter_koseri_FDAARGOS_164__.RAST.CDS.4117.

Genes: Citrobacter_koseri_FDAARGOS_164__.RAST.CDS.148, Citrobacter_koseri_FDAARGOS_164__.RAST.CDS.1763, Citrobacter_koseri_FDAARGOS_164__.RAST.CDS.244, Citrobacter_koseri_FDAARGOS_164__.RAST.CDS.770, Citrobacter_koseri_FDAARGOS_164__.RAST.CDS.4117, Citrobacter_koseri_FDAARGOS_164__.RAST.CDS.4116, Citrobacter_koseri_FDAARGOS_164__.RAST.CDS.4118, Citrobacter_koseri_FDAARGOS_164__.RAST.CDS.4119, Citrobacter_koseri_FDAARGOS_164__.RAST.CDS.4120

Subsystem: Tryptophan metabolism